Menaquinone biosynthesis in Confluentibacter flavum

Class: Quinol/quinone metabolism. Proteins placed by automatic annotation (unreviewed entries).

Sub-pathway: menaquinol from 1,4-dihydroxy-2-naphthoate
Step 1 of 2: 1,4-dihydroxy-2-naphthoate polyprenyltransferase (EC 2.5.1.74). Genes: menA (CSW08_01980, A0A2N3HNW9)
  an all-trans-polyprenyl diphosphate + 1,4-dihydroxy-2-naphthoate + H(+) = a 2-demethylmenaquinol + CO2 + diphosphate [RHEA:26478]
Step 2 of 2: demethylmenaquinone methyltransferase (EC 2.1.1.163). Genes: menG (CSW08_17425, A0A2N3HFV1)
  a 2-demethylmenaquinol + S-adenosyl-L-methionine = a menaquinol + S-adenosyl-L-homocysteine + H(+) [RHEA:42640]

Not placed at a step:
Member: 2-succinyl-5-enolpyruvyl-6-hydroxy-3-cyclohexene-1-carboxylic-acid synthase (EC 2.2.1.9). Genes: menD (CSW08_15470, A0A2N3HGC6)
  isochorismate + 2-oxoglutarate + H(+) = 5-enolpyruvoyl-6-hydroxy-2-succinyl-cyclohex-3-ene-1-carboxylate + CO2 [RHEA:25593]
Member: 1,4-dihydroxy-2-naphthoyl-CoA synthase (EC 4.1.3.36). Genes: menB (CSW08_01975, A0A2N3HNN0)
  2-succinylbenzoyl-CoA + H(+) = 1,4-dihydroxy-2-naphthoyl-CoA + H2O [RHEA:26562]
